One subsystem of EMBL GEMs Pseudorhodobacter wandonensis KCTC 23672, a genome-scale metabolic model of Pseudorhodobacter wandonensis KCTC 23672: 10 reactions and 11 genes.
The model file names no subsystems; reactions are grouped by the subsystem or pathway that their identifiers have in BiGG, VMH, KEGG or MetaCyc, so a group may be only a fragment of its pathway.

1. Oxoglutarate dehydrogenase (dihydrolipoamide S-succinyltransferase), EC 2.3.1.61
   CoA + S Succinyldihydrolipoamide -> Succinyl-CoA + Dihydrolipoamide  (cytosol)
   Genes: WP_050524148.1

2. Succinyl-CoA synthetase (ADP-forming), EC 6.2.1.5
   ATP + CoA + Succinate <-> ADP + Phosphate + Succinyl-CoA  (cytosol)
   Genes: WP_050524150.1 and WP_050524152.1

3. Fumarase, EC 4.2.1.2
   Fumarate + H2O <-> L-Malate  (cytosol)
   Genes: WP_050522709.1

4. Malate dehydrogenase, EC 1.1.1.37
   L-Malate + NAD+ <-> H+ + NADH + Oxaloacetate  (cytosol)
   Genes: WP_050523553.1 or WP_050524154.1

5. Citrate synthase, EC 2.3.3.3
   Acetyl-CoA + H2O + Oxaloacetate -> Citrate + CoA + H+  (cytosol)
   Genes: WP_050523749.1

6. Aconitase, EC 4.2.1.3
   Citrate <-> Isocitrate  (cytosol)
   Genes: WP_050522670.1

7. Aconitase (half-reaction B, Isocitrate hydro-lyase), EC 4.2.1.3
   Cis-Aconitate + H2O <-> Isocitrate  (cytosol)
   Genes: WP_050522670.1

8. Isocitrate dehydrogenase (NADP), EC 1.1.1.42
   Isocitrate + NADP+ <-> 2-Oxoglutarate + CO2 + NADPH  (cytosol)
   Genes: WP_050522313.1 or WP_050523435.1

9. Aconitase (half-reaction A, Citrate hydro-lyase), EC 4.2.1.3
   Citrate <-> Cis-Aconitate + H2O  (cytosol)
   Genes: WP_050522670.1

10. Succinate dehydrogenase, EC 1.3.5.1
   FADH2 + Fumarate -> FAD + Succinate  (cytosol)
   Genes: WP_050523671.1

Subsystem: Citric Acid Cycle